L-methionine biosynthesis via salvage pathway in Zygotorulaspora mrakii

Class: Amino-acid biosynthesis. Proteins placed by automatic annotation (unreviewed entries).

Sub-pathway: S-methyl-5-thio-alpha-D-ribose 1-phosphate from S-methyl-5'-thioadenosine (phosphorylase route)
Step 1 of 1: S-methyl-5'-thioadenosine phosphorylase (EC 2.4.2.28). Genes: MEU1 (HG535_0A05390, A0A7H9AW29)
  S-methyl-5'-thioadenosine + phosphate = 5-(methylsulfanyl)-alpha-D-ribose 1-phosphate + adenine [RHEA:11852]

Sub-pathway: L-methionine from S-methyl-5-thio-alpha-D-ribose 1-phosphate
Step 1 of 6: S-methyl-5-thioribose-1-phosphate isomerase (EC 5.3.1.23). Genes: MRI1 (HG535_0B06200, A0A7H9AYT2)
  5-(methylsulfanyl)-alpha-D-ribose 1-phosphate = 5-(methylsulfanyl)-D-ribulose 1-phosphate [RHEA:19989]
Step 2 of 6: methylthioribulose 1-phosphate dehydratase (EC 4.2.1.109). Genes: MDE1 (HG535_0B00630, A0A7H9AXB7)
  5-(methylsulfanyl)-D-ribulose 1-phosphate = 5-methylsulfanyl-2,3-dioxopentyl phosphate + H2O [RHEA:15549]
Step 3 of 6: acireductone synthase (EC 3.1.3.77). Genes: UTR4 (HG535_0E04560, A0A7H9B6F0)
  5-methylsulfanyl-2,3-dioxopentyl phosphate + H2O = 1,2-dihydroxy-5-(methylsulfanyl)pent-1-en-3-one + phosphate [RHEA:21700]
Step 5 of 6: acireductone dioxygenase (Ni(2+)-requiring) (EC 1.13.11.53); acireductone dioxygenase (Fe(2+)-requiring) (EC 1.13.11.54). Genes: ADI1 (HG535_0H03490, A0A7H9BB94)
  1,2-dihydroxy-5-(methylsulfanyl)pent-1-en-3-one + O2 = 3-(methylsulfanyl)propanoate + CO + formate + 2 H(+) [RHEA:14161]
  1,2-dihydroxy-5-(methylsulfanyl)pent-1-en-3-one + O2 = 4-methylsulfanyl-2-oxobutanoate + formate + 2 H(+) [RHEA:24504]
